Organism: Fregetta grallaria. Proteins placed by automatic annotation (unreviewed entries).

Sub-pathway: selenocysteinyl-tRNA(Sec) from L-seryl-tRNA(Sec) (archaeal/eukaryal route)
Step 2 of 2: O-phospho-L-seryl-tRNA(Sec):L-selenocysteinyl-tRNA synthase (EC 2.9.1.2). Genes: Sepsecs (FREGRA_R05332, A0A7L3YRG1)
  O-phospho-L-seryl-tRNA(Sec) + selenophosphate + H2O = L-selenocysteinyl-tRNA(Sec) + 2 phosphate [RHEA:25041]

Pathway: selenocysteinyl-tRNA(Sec) biosynthesis (aminoacyl-trna biosynthesis) in Fregetta grallaria.
